# Cationic antimicrobial peptide (CAMP) resistance - Comamonas resistens
KEGG pathway crj01503
Organism: Comamonas resistens (Prokaryotes > Bacteria > Betaproteobacteria > Comamonas)
Projected from a reference pathway through KEGG orthologs, so not all of it need apply to this organism.
Class: Human Diseases > Drug resistance: antimicrobial

[Interactions and regulation (reference wiring, genes placed by orthology)]
* QMY55_01635 [acrA]/QMY55_11775 [acrA]/QMY55_14150 [acrA] binds QMY55_01630 [acrB].
* The complex of QMY55_01635 [acrA]/QMY55_11775 [acrA]/QMY55_14150 [acrA] + QMY55_01630 [acrB] binds QMY55_11755 [tolC]/QMY55_20720 [tolC].
* lpxA activates KDO2-lipid A.

[Genes]
* QMY55_21485: phosphoethanolamine--lipid A transferase [K03760; EC 2.7.8.43]
* QMY55_06035: N-acetylmuramoyl-L-alanine amidase [K01448; EC 3.5.1.28]
* QMY55_05375: DegQ family serine endoprotease [K04771; EC 3.4.21.107]
* QMY55_19785: DegQ family serine endoprotease [K04771; EC 3.4.21.107]
* QMY55_23145: thiol:disulfide interchange protein DsbA/DsbL [K03673; EC 1.8.4.15]
* QMY55_06490: peptidylprolyl isomerase [K03767; EC 5.2.1.8]
* QMY55_01635: efflux RND transporter periplasmic adaptor subunit [K03585]
* QMY55_11775: efflux RND transporter periplasmic adaptor subunit [K03585]
* QMY55_14150: efflux RND transporter periplasmic adaptor subunit [K03585]
* QMY55_01630: efflux RND transporter permease subunit [K18138]
* QMY55_11755: TolC family outer membrane protein [K12340]
* QMY55_20720: TolC family outer membrane protein [K12340]
* lpxA (QMY55_15725): acyl-ACP--UDP-N-acetylglucosamine O-acyltransferase [K00677; EC 2.3.1.129]
